L-phenylalanine biosynthesis in Candidatus Thiodictyon syntrophicum

Class: Amino-acid biosynthesis. Proteins placed by automatic annotation (unreviewed entries).

Sub-pathway: phenylpyruvate from prephenate
Step 1 of 1: prephenate dehydratase (EC 4.2.1.51); chorismate mutase (EC 5.4.99.5). Genes: THSYN_20675 (A0A2K8UBZ6)
  prephenate + H(+) = 3-phenylpyruvate + CO2 + H2O [RHEA:21648]
  chorismate = prephenate [RHEA:13897]
